Polypeptide chain elongation in Ceratocystis platani

Class: Protein biosynthesis. Proteins placed by automatic annotation (unreviewed entries).

Member. Genes: TEF3 (CFO_g4812, A0A0F8D9N2)
  ATP + H2O = ADP + phosphate + H(+) [RHEA:13065]
Other members. Genes: mef-1 (CFO_g3056, A0A0F8B3I6)
